One carbon pool by folate - Chromobacterium haemolyticum
KEGG pathway chae00670
Organism: Chromobacterium haemolyticum (Prokaryotes > Bacteria > Betaproteobacteria > Chromobacterium)
Projected from a reference pathway through KEGG orthologs, so not all of it need apply to this organism.
Class: Metabolism > Metabolism of cofactors and vitamins

[Methionine degradation (module M00035, complete in this genome)]
1. L-Methionine => S-Adenosyl-L-methionine. Orthophosphate + Diphosphate + S-Adenosyl-L-methionine <=> ATP + L-Methionine + H2O (R00177, EC 2.5.1.6). Catalysed by S-adenosylmethionine synthetase: metK (CH06BL_36390).
2. S-Adenosyl-L-methionine => S-Adenosyl-L-homocysteine. S-Adenosyl-L-methionine + DNA cytosine <=> S-Adenosyl-L-homocysteine + 5-Methylcytosine in DNA (R04858, EC 2.1.1.37). Catalysed by DNA (cytosine-5)-methyltransferase 1: CH06BL_00050, CH06BL_21450.
3. S-Adenosyl-L-homocysteine => L-Homocysteine. S-Adenosyl-L-homocysteine + H2O <=> Adenosine + L-Homocysteine (R00192, EC 3.13.2.1). Catalysed by adenosylhomocysteinase: ahcY (CH06BL_36370).
4. L-Serine + L-Homocysteine => L-Cystathionine. L-Serine + L-Homocysteine <=> L-Cystathionine + H2O (R01290, EC 4.2.1.22). Catalysed by cystathionine beta-synthase: uptG (CH06BL_11240).

[Betaine biosynthesis, choline => betaine (module M00555, complete in this genome)]
1. Choline => Betaine aldehyde. Choline + Acceptor <=> Betaine aldehyde + Reduced acceptor (R01025, EC 1.1.99.1). Catalysed by choline dehydrogenase: betA (CH06BL_11300).
2. Betaine aldehyde => Betaine. Betaine aldehyde + NAD+ + H2O <=> Betaine + NADH + 2 H+ (R02565, EC 1.2.1.8). Catalysed by betaine-aldehyde dehydrogenase: gbsA (CH06BL_11310). Alternatively: Betaine aldehyde + NADP+ + H2O <=> Betaine + NADPH + 2 H+ (R02566, EC 1.2.1.8). Catalysed by betaine-aldehyde dehydrogenase: gbsA.

[C1-unit interconversion, prokaryotes (module M00140, partly present)]
1. Tetrahydrofolate <=> 5,10-Methylenetetrahydrofolate. 5,10-Methylenetetrahydrofolate + Glycine + H2O <=> Tetrahydrofolate + L-Serine (R00945, EC 2.1.2.1). Catalysed by glycine hydroxymethyltransferase: glyA1 (CH06BL_34650).
2. 5,10-Methylenetetrahydrofolate <=> 5,10-Methenyltetrahydrofolate. 5,10-Methylenetetrahydrofolate + NADP+ <=> 5,10-Methenyltetrahydrofolate + NADPH (R01220, EC 1.5.1.5). Catalysed by methylenetetrahydrofolate dehydrogenase (NADP+) / methenyltetrahydrofolate cyclohydrolase: folD (CH06BL_11820).
3. 5,10-Methenyltetrahydrofolate <=> 10-Formyltetrahydrofolate. 5,10-Methenyltetrahydrofolate + H2O <=> 10-Formyltetrahydrofolate + H+ (R01655, EC 3.5.4.9). Catalysed by methylenetetrahydrofolate dehydrogenase (NADP+) / methenyltetrahydrofolate cyclohydrolase: folD.
4. 10-Formyltetrahydrofolate <=> Tetrahydrofolate. Reaction R00943. No gene is listed for this step.

[Further reactions]
L-Cystathionine => L-Cysteine. L-Cystathionine + H2O <=> L-Cysteine + Ammonia + 2-Oxobutanoate (R01001, EC 4.4.1.1). Catalysed by cystathionine gamma-lyase: metB (CH06BL_11250).
5-Methyltetrahydrofolate <=> Tetrahydrofolate. 5-Methyltetrahydrofolate + L-Homocysteine <=> Tetrahydrofolate + L-Methionine (R00946, EC 2.1.1.13). Catalysed by 5-methyltetrahydrofolate--homocysteine methyltransferase: metH (CH06BL_47340).
Tetrahydrofolate <=> 5,10-Methylenetetrahydrofolate. [Protein]-S8-aminomethyldihydrolipoyllysine + Tetrahydrofolate <=> Dihydrolipoylprotein + 5,10-Methylenetetrahydrofolate + Ammonia (R04125, EC 2.1.2.10). Catalysed by glycine cleavage system T protein (aminomethyltransferase): gcvT (CH06BL_10780).
5,10-Methylenetetrahydrofolate <=> Dihydrofolate. dUMP + 5,10-Methylenetetrahydrofolate <=> Dihydrofolate + dTMP (R02101, EC 2.1.1.45). Catalysed by thymidylate synthase: thyA (CH06BL_36140).
Dihydrofolate <=> Tetrahydrofolate. Tetrahydrofolate + NAD+ <=> Dihydrofolate + NADH + H+ (R00936, EC 1.5.1.3). Catalysed by dihydrofolate reductase: folA (CH06BL_36130).
Dihydrofolate <=> Tetrahydrofolate. Tetrahydrofolate + NADP+ <=> Dihydrofolate + NADPH + H+ (R00939, EC 1.5.1.3). Catalysed by dihydrofolate reductase: folA.
5,10-Methylenetetrahydrofolate => 5-Methyltetrahydrofolate. 5-Methyltetrahydrofolate + NAD+ <=> 5,10-Methylenetetrahydrofolate + NADH + H+ (R07168, EC 1.5.1.54). Catalysed by methylenetetrahydrofolate reductase (NADH): metF (CH06BL_36360).
5,10-Methenyltetrahydrofolate => Folinic acid. Folinic acid <=> 5,10-Methenyltetrahydrofolate + H2O (R02300, EC 2.1.2.10). Catalysed by glycine cleavage system T protein (aminomethyltransferase): gcvT.
Folinic acid => 5,10-Methenyltetrahydrofolate. ATP + Folinic acid + H+ <=> ADP + Orthophosphate + 5,10-Methenyltetrahydrofolate (R02301, EC 6.3.3.2). Catalysed by 5-formyltetrahydrofolate cyclo-ligase: CH06BL_01470.
5,10-Methenyltetrahydrofolate => Tetrahydrofolate. 5'-Phosphoribosylglycinamide + 5,10-Methenyltetrahydrofolate + H2O <=> 5'-Phosphoribosyl-N-formylglycinamide + Tetrahydrofolate (R04326, EC 2.1.2.2). Catalysed by phosphoribosylglycinamide formyltransferase 1: purN (CH06BL_08160).
10-Formyltetrahydrofolate => Tetrahydrofolate. 10-Formyltetrahydrofolate + H2O <=> Formate + Tetrahydrofolate (R00944, EC 3.5.1.10). Catalysed by formyltetrahydrofolate deformylase: purU (CH06BL_11830).
10-Formyltetrahydrofolate <=> Tetrahydrofolate. 10-Formyltetrahydrofolate + 5'-Phosphoribosylglycinamide <=> Tetrahydrofolate + 5'-Phosphoribosyl-N-formylglycinamide (R04325, EC 2.1.2.2). Catalysed by phosphoribosylglycinamide formyltransferase 1: purN.
10-Formyltetrahydrofolate <=> Tetrahydrofolate. 10-Formyltetrahydrofolate + 1-(5'-Phosphoribosyl)-5-amino-4-imidazolecarboxamide <=> Tetrahydrofolate + 1-(5'-Phosphoribosyl)-5-formamido-4-imidazolecarboxamide (R04560, EC 2.1.2.3). Catalysed by phosphoribosylaminoimidazolecarboxamide formyltransferase / IMP cyclohydrolase: purH (CH06BL_44270).
Folate => Tetrahydrofolate. Tetrahydrofolate + 2 NAD+ <=> Folate + 2 NADH + 2 H+ (R00937, EC 1.5.1.3). Catalysed by dihydrofolate reductase: folA.
Folate => Tetrahydrofolate. Tetrahydrofolate + 2 NADP+ <=> Folate + 2 NADPH + 2 H+ (R00940, EC 1.5.1.3). Catalysed by dihydrofolate reductase: folA.
Folate <=> Dihydrofolate. Dihydrofolate + NAD+ <=> Folate + NADH + H+ (R02235, EC 1.5.1.3). Catalysed by dihydrofolate reductase: folA.
Folate <=> Dihydrofolate. Dihydrofolate + NADP+ <=> Folate + NADPH + H+ (R02236, EC 1.5.1.3). Catalysed by dihydrofolate reductase: folA.

[Other genes on the map]
gcvP (CH06BL_10800): glycine dehydrogenase (decarboxylating) [K00281; EC 1.4.4.2]
CH06BL_07380: dihydrolipoyl dehydrogenase [K00382; EC 1.8.1.4]
CH06BL_17060: dihydrolipoyl dehydrogenase [K00382; EC 1.8.1.4]
CH06BL_44360: dihydrolipoyl dehydrogenase [K00382; EC 1.8.1.4]
gcvH (CH06BL_10790): glycine cleavage system H protein [K02437]

[Modules complete in this genome]
Tetrahydrofolate biosynthesis, GTP => THF (M00126)
Methionine degradation (M00035)
Cysteine biosynthesis, homocysteine + serine => cysteine (M00338)
Betaine biosynthesis, choline => betaine (M00555)
Glycine cleavage system (M00621)
